# Cell wall organisation > pectin > rhamnogalacturonan II > biosynthesis > 2-keto-3-deoxymanno-octulosonic acid (KDO) biosynthesis > KDO-8-phosphate synthase

Organism: Capsicum annuum
Source: MapMan bin assignment (PLAZA 5.0)

Genes assigned to this bin (1):
- CAN.G84.19

Identifier: 21.3.3.1.2.2
Parent bin: Cell wall organisation > pectin > rhamnogalacturonan II > biosynthesis > 2-keto-3-deoxymanno-octulosonic acid (KDO) biosynthesis
